RNA processing > organelle machinery > pre-RNA splicing > mitochondrial RNA splicing
Beta vulgaris subsp. vulgaris, MapMan bin assignment (MapMan store resource 534)

Identifier: 16.6.1.2
Parent bin: RNA processing > organelle machinery > pre-RNA splicing
Child terms with annotated genes: RNA processing > organelle machinery > pre-RNA splicing > mitochondrial RNA splicing > maturase (MatR) (2); RNA processing > organelle machinery > pre-RNA splicing > mitochondrial RNA splicing > splicing factor (mPTH) (1); RNA processing > organelle machinery > pre-RNA splicing > mitochondrial RNA splicing > splicing factor (MISF26) (1); RNA processing > organelle machinery > pre-RNA splicing > mitochondrial RNA splicing > splicing factor (MISF68) (1); RNA processing > organelle machinery > pre-RNA splicing > mitochondrial RNA splicing > splicing factor (MISF74) (1); RNA processing > organelle machinery > pre-RNA splicing > mitochondrial RNA splicing > splicing factor (RUG3) (1); RNA processing > organelle machinery > pre-RNA splicing > mitochondrial RNA splicing > splicing factor (ABO5) (1); RNA processing > organelle machinery > pre-RNA splicing > mitochondrial RNA splicing > splicing factor (MID1) (1); RNA processing > organelle machinery > pre-RNA splicing > mitochondrial RNA splicing > splicing factor (MTL1) (1); RNA processing > organelle machinery > pre-RNA splicing > mitochondrial RNA splicing > splicing factor (SLO3) (1); RNA processing > organelle machinery > pre-RNA splicing > mitochondrial RNA splicing > splicing factor (U18-L1) (1); RNA processing > organelle machinery > pre-RNA splicing > mitochondrial RNA splicing > type-I splicing factor (nMAT1/2) (3); RNA processing > organelle machinery > pre-RNA splicing > mitochondrial RNA splicing > CFM-type splicing factor families (3); RNA processing > organelle machinery > pre-RNA splicing > mitochondrial RNA splicing > type-II splicing factor (nMAT3/4) (2); RNA processing > organelle machinery > pre-RNA splicing > mitochondrial RNA splicing > group-II intron splicing RNA helicase (PMH) (1); RNA processing > organelle machinery > pre-RNA splicing > mitochondrial RNA splicing > group-I intron splicing RNA helicase (ABO6) (1); RNA processing > organelle machinery > pre-RNA splicing > mitochondrial RNA splicing > splicing factor (mTERF) (1); RNA processing > organelle machinery > pre-RNA splicing > mitochondrial RNA splicing > trans-splicing factor (OTP43) (1); RNA processing > organelle machinery > pre-RNA splicing > mitochondrial RNA splicing > splicing factor (WTF9) (1); RNA processing > organelle machinery > pre-RNA splicing > mitochondrial RNA splicing > splicing factor (mCSF) (2)

RNA processing > organelle machinery > pre-RNA splicing > mitochondrial RNA splicing > maturase (MatR) (2):
- bv_010310_uhnk
- mat-r (maturase)

RNA processing > organelle machinery > pre-RNA splicing > mitochondrial RNA splicing > splicing factor (mPTH) (1):
- bv4_071000_xxnc

RNA processing > organelle machinery > pre-RNA splicing > mitochondrial RNA splicing > splicing factor (MISF26) (1):
- bv8_201850_tspu

RNA processing > organelle machinery > pre-RNA splicing > mitochondrial RNA splicing > splicing factor (MISF68) (1):
bv9_220640_dguc

RNA processing > organelle machinery > pre-RNA splicing > mitochondrial RNA splicing > splicing factor (MISF74) (1):
- bv1_002130_ikqn

RNA processing > organelle machinery > pre-RNA splicing > mitochondrial RNA splicing > splicing factor (RUG3) (1):
bv6_132380_ouwf

RNA processing > organelle machinery > pre-RNA splicing > mitochondrial RNA splicing > splicing factor (ABO5) (1):
- bv9_212040_oedj

RNA processing > organelle machinery > pre-RNA splicing > mitochondrial RNA splicing > splicing factor (MID1) (1):
- bv2_043340_stpe

RNA processing > organelle machinery > pre-RNA splicing > mitochondrial RNA splicing > splicing factor (MTL1) (1):
bv8_184720_kdoj

RNA processing > organelle machinery > pre-RNA splicing > mitochondrial RNA splicing > splicing factor (SLO3) (1):
- bv5_112560_pgtd

RNA processing > organelle machinery > pre-RNA splicing > mitochondrial RNA splicing > splicing factor (U18-L1) (1):
- bv6_137320_fscr

RNA processing > organelle machinery > pre-RNA splicing > mitochondrial RNA splicing > type-I splicing factor (nMAT1/2) (3):
bv_003730_pwqa, bv_000740_catk, bv5_124760_wmaq

RNA processing > organelle machinery > pre-RNA splicing > mitochondrial RNA splicing > CFM-type splicing factor families (3):
- bv3_057450_tpmt
- bv6_138720_tont
- bv9_216840_qshz

RNA processing > organelle machinery > pre-RNA splicing > mitochondrial RNA splicing > type-II splicing factor (nMAT3/4) (2):
bv3_062400_tijf bv6_132710_gapx

RNA processing > organelle machinery > pre-RNA splicing > mitochondrial RNA splicing > group-II intron splicing RNA helicase (PMH) (1):
- bv9_203960_uxns

RNA processing > organelle machinery > pre-RNA splicing > mitochondrial RNA splicing > group-I intron splicing RNA helicase (ABO6) (1):
- bv4_092730_zotp

RNA processing > organelle machinery > pre-RNA splicing > mitochondrial RNA splicing > splicing factor (mTERF) (1):
- bv2_038060_wndf

RNA processing > organelle machinery > pre-RNA splicing > mitochondrial RNA splicing > trans-splicing factor (OTP43) (1):
- bv9_222910_gqdw

RNA processing > organelle machinery > pre-RNA splicing > mitochondrial RNA splicing > splicing factor (WTF9) (1):
- bv4_097080_gyhg

RNA processing > organelle machinery > pre-RNA splicing > mitochondrial RNA splicing > splicing factor (mCSF) (2):
bv1_019830_ykoj, bv4_087930_qeam
